TRNA-queuosine biosynthesis in Olivibacter domesticus

Class: tRNA modification. Proteins placed by automatic annotation (unreviewed entries).

Member: tRNA-guanosine(34) preQ1 transglycosylase (EC 2.4.2.29). Genes: tgt (SAMN05661044_04731, A0A1H7WZE3)
  7-aminomethyl-7-carbaguanine + guanosine(34) in tRNA = 7-aminomethyl-7-carbaguanosine(34) in tRNA + guanine [RHEA:24104]
Member: S-adenosylmethionine:tRNA ribosyltransferase-isomerase (EC 2.4.99.17). Genes: queA (SAMN05661044_01689, A0A1H7LJ83)
  7-aminomethyl-7-carbaguanosine(34) in tRNA + S-adenosyl-L-methionine = epoxyqueuosine(34) in tRNA + adenine + L-methionine + 2 H(+) [RHEA:32155]
Member: epoxyqueuosine reductase (EC 1.17.99.6). Genes: queG (SAMN05661044_00742, A0A1H7IKX3)
  epoxyqueuosine(34) in tRNA + AH2 = queuosine(34) in tRNA + A + H2O [RHEA:32159]
